Fructose and mannose metabolism - Candidatus Nitrosomarinus catalinensis
KEGG pathway nct00051
Organism: Candidatus Nitrosomarinus catalinensis (Prokaryotes > Archaea > Nitrososphaerota > Nitrosomarinus)
The steps and any description are KEGG's general ones. This genome's genes are matched to them by orthology.
Class: Metabolism > Carbohydrate metabolism

## GDP-Man biosynthesis, Fru-6P => GDP-Man (module M01000, complete in this genome)
1. D-Fructose 6-phosphate <=> D-Mannose 6-phosphate. D-Mannose 6-phosphate <=> D-Fructose 6-phosphate (R00772, EC 5.3.1.8). Catalysed by glucose/mannose-6-phosphate isomerase: NMSP_0159.
2. D-Mannose 6-phosphate <=> D-Mannose 1-phosphate (R01818, EC 5.4.2.8). Catalysed by phosphomannomutase / phosphoglucomutase: glmM_2 (NMSP_1490).
3. D-Mannose 1-phosphate => GDP-mannose. GTP + D-Mannose 1-phosphate <=> Diphosphate + GDP-mannose (R00885, EC 2.7.7.13). Catalysed by mannose-1-phosphate guanylyltransferase: aglF_2 (NMSP_1132), glmU_2 (NMSP_1302).

## Further reactions
- D-Fructose => D-Fructose 6-phosphate. ATP + D-Fructose <=> ADP + D-Fructose 6-phosphate (R00760, EC 2.7.1.4). Catalysed by fructokinase: NMSP_0183.
- D-Fructose 1,6-bisphosphate => D-Fructose 6-phosphate. D-Fructose 1,6-bisphosphate + H2O <=> D-Fructose 6-phosphate + Orthophosphate (R00762, EC 3.1.3.11). Catalysed by fructose 1,6-bisphosphate aldolase/phosphatase: NMSP_0597.
- D-Fructose 1,6-bisphosphate <=> D-Glyceraldehyde 3-phosphate. D-Fructose 1,6-bisphosphate <=> Glycerone phosphate + D-Glyceraldehyde 3-phosphate (R01068, EC 4.1.2.13). Catalysed by fructose 1,6-bisphosphate aldolase/phosphatase: NMSP_0597; fructose-bisphosphate aldolase / 2-amino-3,7-dideoxy-D-threo-hept-6-ulosonate synthase: aroA'_2 (NMSP_1118).
- D-Glyceraldehyde 3-phosphate <=> Glycerone phosphate (R01015, EC 5.3.1.1). Catalysed by triosephosphate isomerase (TIM): tpiA (NMSP_0970).
- D-Fructose 1-phosphate <=> Glycerone phosphate + D-Glyceraldehyde (R02568, EC 4.1.2.13). Catalysed by fructose 1,6-bisphosphate aldolase/phosphatase: NMSP_0597; fructose-bisphosphate aldolase / 2-amino-3,7-dideoxy-D-threo-hept-6-ulosonate synthase: aroA'_2.
- D-Sorbitol <=> D-Fructose. D-Sorbitol + NAD+ <=> D-Fructose + NADH + H+ (R00875, EC 1.1.1.14). Catalysed by L-iditol 2-dehydrogenase: tdh_1 (NMSP_0168), tdh_2 (NMSP_0542).

## Modules complete in this genome
- GDP-Man biosynthesis, Fru-6P => GDP-Man (M01000)
